Clusters of the STRING functional association network
Organism: Papaver somniferum

Mixed, incl. Chalcone-flavanone isomerase, and U2A/phosphoprotein 32 family A, C-terminal: C5167_038121, C5167_012702, C5167_031629, C5167_002927, C5167_044520, C5167_046747
Mixed, incl. SPRY domain, and Protein OBERON: C5167_038053, C5167_038160, C5167_019795, C5167_051037, C5167_001728
Mixed, incl. WPP domain-associated protein, and Putative transcription factor GTE, bromodomain: C5167_036532, C5167_038119, C5167_004327, C5167_022455, C5167_011596, C5167_033187, C5167_035414, C5167_042454
Mixed, incl. Protein BRANCHLESS TRICHOME-like, and Myb family transcription factor HRS1-like: C5167_039281, C5167_019113, C5167_019314, C5167_012467, C5167_012991, C5167_014353, C5167_025766, C5167_009343, C5167_011070, C5167_048956, C5167_001078, C5167_002192, C5167_042988, C5167_044293, C5167_047576
Protein BRANCHLESS TRICHOME-like, and Myb family transcription factor HRS1-like: C5167_039281, C5167_019113, C5167_012467, C5167_012991, C5167_025766, C5167_009343, C5167_048956, C5167_042988
Mixed, incl. Response to nitrite, and Transcription activator GLK1/2-like: C5167_019314, C5167_011070, C5167_001078, C5167_044293, C5167_047576
Protein urmylation, and Fyv7/TAP26: C5167_037998, C5167_037202, C5167_017435, C5167_020317, C5167_014362, C5167_009800, C5167_032526, C5167_049555, C5167_000050, C5167_043934
Mixed, incl. BTB/POZ domain-containing protein AtSIBP1-like, and Galactose oxidase/kelch, beta-propeller: C5167_038077, C5167_038146, C5167_037406, C5167_039300, C5167_017032, C5167_016915, C5167_006006, C5167_022498, C5167_010002, C5167_010624, C5167_010503, C5167_010709, C5167_011604, C5167_034365, C5167_001496, C5167_003743, C5167_003755, C5167_047587, C5167_047765
BTB/POZ domain-containing protein AtSIBP1-like, and Leucine-rich repeat, cysteine-containing subtype: C5167_038077, C5167_016915, C5167_006006, C5167_010624, C5167_010503, C5167_001496
Kelch-type beta propeller: C5167_037406, C5167_017032, C5167_010002, C5167_011604, C5167_003755
Protein urmylation: C5167_037998, C5167_009800, C5167_032526, C5167_049555, C5167_000050
Mixed, incl. Weak chloroplast movement under blue light, and Interactor of constitutive active ROPs: C5167_038328, C5167_038592, C5167_039478, C5167_039789, C5167_016918, C5167_017207, C5167_018590, C5167_017681, C5167_019664, C5167_018732, C5167_019432, C5167_020353, C5167_013578, C5167_012755, C5167_013043, C5167_014493, C5167_015110, C5167_004546, C5167_005399, C5167_023702, C5167_024547, C5167_008723, C5167_009050, C5167_009866, C5167_011301, C5167_011124, C5167_032438, C5167_032630, C5167_032641, C5167_032941, C5167_033566, C5167_034960, C5167_034844, C5167_048923, C5167_035375, C5167_048103, C5167_049424, C5167_049030, C5167_050132, C5167_049599, C5167_000143, C5167_050820, C5167_000571, C5167_000514, C5167_001189, C5167_002467, C5167_002326, C5167_002997, C5167_042302, C5167_043380, C5167_044129, C5167_046545
Mixed, incl. WEB family, and Interactor of constitutive active ROPs: C5167_038328, C5167_038592, C5167_039478, C5167_017207, C5167_018590, C5167_017681, C5167_019664, C5167_018732, C5167_020353, C5167_012755, C5167_013043, C5167_015110, C5167_004546, C5167_005399, C5167_023702, C5167_008723, C5167_009050, C5167_009866, C5167_032438, C5167_032630, C5167_032641, C5167_032941, C5167_033566, C5167_034960, C5167_034844, C5167_048923, C5167_035375, C5167_048103, C5167_049424, C5167_049030, C5167_050132, C5167_000143, C5167_050820, C5167_000571, C5167_000514, C5167_001189, C5167_002467, C5167_002326, C5167_002997, C5167_042302, C5167_043380, C5167_044129, C5167_046545
Mixed, incl. WEB family, and Interactor of constitutive active ROPs: C5167_038328, C5167_038592, C5167_017207, C5167_018590, C5167_019664, C5167_018732, C5167_020353, C5167_012755, C5167_013043, C5167_015110, C5167_004546, C5167_005399, C5167_023702, C5167_008723, C5167_009866, C5167_032438, C5167_032630, C5167_032941, C5167_033566, C5167_034844, C5167_048923, C5167_048103, C5167_049030, C5167_050132, C5167_000143, C5167_050820, C5167_000571, C5167_000514, C5167_001189, C5167_002467, C5167_002326, C5167_002997, C5167_042302, C5167_043380, C5167_044129, C5167_046545
Mixed, incl. WEB family, and Interactor of constitutive active ROPs: C5167_038592, C5167_017207, C5167_004546, C5167_005399, C5167_032438, C5167_032941, C5167_033566, C5167_034844, C5167_048103, C5167_050132, C5167_000143, C5167_050820, C5167_000571, C5167_001189, C5167_002467, C5167_002997, C5167_042302, C5167_046545
WEB family, and Interactor of constitutive active ROPs: C5167_038592, C5167_017207, C5167_004546, C5167_005399, C5167_032438, C5167_032941, C5167_033566, C5167_034844, C5167_048103, C5167_050820, C5167_000571, C5167_002997
Mixed, incl. Interactor of constitutive active ROPs, and WEB family: C5167_017207, C5167_004546, C5167_032941, C5167_033566, C5167_034844, C5167_048103, C5167_000571
Mixed, incl. Peptidoglycan binding, and Protein PHOX1-4: C5167_038328, C5167_018590, C5167_019664, C5167_018732, C5167_020353, C5167_012755, C5167_013043, C5167_023702, C5167_008723, C5167_048923, C5167_049030, C5167_000514, C5167_002326, C5167_043380
Mixed, incl. Protein PHOX1-4, and Inositol polyphosphate-related phosphatase: C5167_019664, C5167_018732, C5167_020353, C5167_012755, C5167_023702, C5167_002326, C5167_043380
Peptidoglycan binding, and Smr domain: C5167_038328, C5167_013043, C5167_008723, C5167_048923, C5167_000514
Protein ENHANCED DISEASE RESISTANCE 2, C-terminal, and Regulation of proton transport: C5167_039478, C5167_017681, C5167_009050, C5167_032641, C5167_034960, C5167_035375, C5167_049424
Mixed, incl. Weak chloroplast movement under blue light, and DREPP family: C5167_019432, C5167_013578, C5167_014493, C5167_024547, C5167_011301, C5167_049599
Mostly uncharacterized, incl. Multicellular organismal movement, and miRNA-mediated gene silencing: C5167_038313, C5167_037617, C5167_039114, C5167_039249, C5167_039081, C5167_041345, C5167_017568, C5167_020432, C5167_019127, C5167_020630, C5167_013333, C5167_014500, C5167_015082, C5167_015717, C5167_014555, C5167_006412, C5167_006266, C5167_005992, C5167_022521, C5167_022117, C5167_023812, C5167_023494, C5167_025362, C5167_010173, C5167_009305, C5167_010116, C5167_032749, C5167_032821, C5167_034402, C5167_034954, C5167_034865, C5167_048276, C5167_049564, C5167_049238, C5167_050404, C5167_001420, C5167_001925, C5167_003123, C5167_042243, C5167_043010, C5167_045728, C5167_047384
Mostly uncharacterized, incl. Multicellular organismal movement, and miRNA-mediated gene silencing: C5167_038313, C5167_037617, C5167_039114, C5167_039249, C5167_041345, C5167_017568, C5167_020432, C5167_019127, C5167_020630, C5167_013333, C5167_014500, C5167_015082, C5167_015717, C5167_006412, C5167_005992, C5167_022521, C5167_022117, C5167_023812, C5167_023494, C5167_025362, C5167_010173, C5167_009305, C5167_032749, C5167_034402, C5167_034954, C5167_034865, C5167_049238, C5167_050404, C5167_001420, C5167_001925, C5167_042243, C5167_043010, C5167_045728, C5167_047384
Mostly uncharacterized, incl. miRNA-mediated gene silencing, and Domain associated with HOX domains: C5167_038313, C5167_037617, C5167_039114, C5167_041345, C5167_017568, C5167_020432, C5167_013333, C5167_014500, C5167_015082, C5167_015717, C5167_006412, C5167_022521, C5167_022117, C5167_023812, C5167_023494, C5167_010173, C5167_009305, C5167_032749, C5167_034402, C5167_034865, C5167_049238, C5167_050404, C5167_042243, C5167_047384
Mixed, incl. miRNA-mediated gene silencing, and Domain associated with HOX domains: C5167_038313, C5167_037617, C5167_039114, C5167_017568, C5167_013333, C5167_006412, C5167_022521, C5167_022117, C5167_023812, C5167_023494, C5167_010173, C5167_009305, C5167_032749, C5167_034402, C5167_049238, C5167_050404, C5167_042243, C5167_047384
Mixed, incl. miRNA-mediated gene silencing, and RNA-binding protein 26/27: C5167_038313, C5167_037617, C5167_013333, C5167_006412, C5167_022521, C5167_022117, C5167_023494, C5167_009305, C5167_034402, C5167_049238, C5167_042243
Mixed, incl. miRNA-mediated gene silencing, and Multicellular organismal movement: C5167_038313, C5167_006412, C5167_022521, C5167_022117, C5167_023494, C5167_009305
Mixed, incl. INO80 complex, subunit Ies2, and Protein MLN51 homolog, plant: C5167_041345, C5167_020432, C5167_014500, C5167_015082, C5167_015717, C5167_034865
Mixed, incl. Multicellular organismal movement, and Pepsin-like domain, plant: C5167_039249, C5167_019127, C5167_020630, C5167_005992, C5167_025362, C5167_034954, C5167_001420, C5167_001925, C5167_043010, C5167_045728
Multicellular organismal movement, and Peptidyl-threonine dephosphorylation: C5167_039249, C5167_025362, C5167_001925, C5167_043010, C5167_045728
Peptidyl-diphthamide metabolic process: C5167_040574, C5167_020590, C5167_012973, C5167_015077, C5167_014044, C5167_006028, C5167_005769, C5167_005895, C5167_022665, C5167_025856, C5167_048940, C5167_001567, C5167_002085, C5167_042798, C5167_043299, C5167_045973, C5167_046963
Mixed, incl. Armadillo repeat-containing domain, and Domain of unknown function (DUF3490): C5167_039081, C5167_014555, C5167_010116, C5167_032821, C5167_049564
Peptidyl-diphthamide metabolic process: C5167_020590, C5167_015077, C5167_014044, C5167_006028, C5167_005895, C5167_022665, C5167_025856, C5167_048940, C5167_001567, C5167_042798, C5167_043299
Mostly uncharacterized, incl. Putative nucleotide-diphospho-sugar transferase At1g28695/At4g15970-like, and Domain of unknown function DUF629: C5167_037195, C5167_038991, C5167_038471, C5167_038908, C5167_040326, C5167_040339, C5167_018549, C5167_019645, C5167_019862, C5167_014017, C5167_012997, C5167_004374, C5167_006039, C5167_005245, C5167_006587, C5167_005444, C5167_006032, C5167_006583, C5167_022396, C5167_022393, C5167_023540, C5167_023912, C5167_024158, C5167_023118, C5167_025503, C5167_025170, C5167_008901, C5167_009675, C5167_009674, C5167_009801, C5167_009678, C5167_010752, C5167_032090, C5167_034484, C5167_032495, C5167_033169, C5167_033734, C5167_033524, C5167_033308, C5167_048152, C5167_048972, C5167_048016, C5167_049806, C5167_050129, C5167_050145, C5167_000131, C5167_000282, C5167_001061, C5167_002607, C5167_003180, C5167_042547, C5167_044142, C5167_044139, C5167_044140, C5167_045267
Mixed, incl. Putative nucleotide-diphospho-sugar transferase At1g28695/At4g15970-like, and Domain of unknown function DUF629: C5167_037195, C5167_038991, C5167_038471, C5167_038908, C5167_040326, C5167_040339, C5167_018549, C5167_019645, C5167_019862, C5167_014017, C5167_004374, C5167_006039, C5167_005245, C5167_006587, C5167_005444, C5167_006032, C5167_006583, C5167_022396, C5167_022393, C5167_023540, C5167_023912, C5167_023118, C5167_025503, C5167_025170, C5167_008901, C5167_009675, C5167_009674, C5167_009801, C5167_009678, C5167_010752, C5167_032090, C5167_032495, C5167_033169, C5167_033734, C5167_033524, C5167_033308, C5167_048152, C5167_049806, C5167_050129, C5167_050145, C5167_000131, C5167_000282, C5167_001061, C5167_002607, C5167_003180, C5167_042547, C5167_045267
Mixed, incl. Putative nucleotide-diphospho-sugar transferase At1g28695/At4g15970-like, and Domain of unknown function DUF629: C5167_037195, C5167_038991, C5167_038471, C5167_038908, C5167_040326, C5167_040339, C5167_019645, C5167_006039, C5167_005245, C5167_006587, C5167_005444, C5167_006032, C5167_006583, C5167_022396, C5167_022393, C5167_023540, C5167_023912, C5167_023118, C5167_025503, C5167_025170, C5167_008901, C5167_009675, C5167_009674, C5167_009801, C5167_009678, C5167_010752, C5167_032090, C5167_032495, C5167_033169, C5167_033734, C5167_033524, C5167_048152, C5167_049806, C5167_050129, C5167_050145, C5167_000131, C5167_000282, C5167_001061, C5167_002607, C5167_003180, C5167_042547, C5167_045267
Mixed, incl. Putative nucleotide-diphospho-sugar transferase At1g28695/At4g15970-like, and Domain of unknown function DUF629: C5167_037195, C5167_038991, C5167_038471, C5167_038908, C5167_040326, C5167_040339, C5167_019645, C5167_006039, C5167_005245, C5167_006587, C5167_006032, C5167_006583, C5167_022396, C5167_022393, C5167_023540, C5167_023912, C5167_025503, C5167_025170, C5167_008901, C5167_009675, C5167_009674, C5167_009801, C5167_009678, C5167_010752, C5167_032090, C5167_032495, C5167_033169, C5167_033734, C5167_048152, C5167_049806, C5167_050129, C5167_050145, C5167_000131, C5167_002607, C5167_003180, C5167_042547
Mixed, incl. Putative nucleotide-diphospho-sugar transferase At1g28695/At4g15970-like, and Toll/interleukin-1 receptor homology (TIR) domain superfamily: C5167_038991, C5167_038471, C5167_038908, C5167_040326, C5167_019645, C5167_005245, C5167_006587, C5167_022393, C5167_023540, C5167_023912, C5167_025503, C5167_025170, C5167_008901, C5167_009675, C5167_009674, C5167_009678, C5167_010752, C5167_032090, C5167_048152, C5167_049806, C5167_050145, C5167_000131, C5167_002607
Mixed, incl. Leishmanolysin, and Putative nucleotide-diphospho-sugar transferase At1g28695/At4g15970-like: C5167_038471, C5167_005245, C5167_022393, C5167_023540, C5167_023912, C5167_025503, C5167_010752, C5167_048152, C5167_050145, C5167_000131, C5167_002607
